Tetrahydrofolate biosynthesis in Vibrio mimicus

Class: Cofactor biosynthesis. Proteins placed by automatic annotation (unreviewed entries).

Sub-pathway: 2-amino-4-hydroxy-6-hydroxymethyl-7,8-dihydropteridine diphosphate from 7,8-dihydroneopterin triphosphate
Step 3 of 4: dihydroneopterin aldolase (EC 4.1.2.25); 7,8-dihydroneopterin epimerase (EC 5.1.99.8). Genes: folB (AL544_015910, A0A2J9V0X7)
  7,8-dihydroneopterin = 6-hydroxymethyl-7,8-dihydropterin + glycolaldehyde [RHEA:10540]
  7,8-dihydroneopterin = 7,8-dihydromonapterin [RHEA:45328]

Sub-pathway: 7,8-dihydrofolate from 2-amino-4-hydroxy-6-hydroxymethyl-7,8-dihydropteridine diphosphate and 4-aminobenzoate
Step 1 of 2: dihydropteroate synthase (EC 2.5.1.15). Genes: folP (AL544_016465, A0A1D8SDF2)
  (7,8-dihydropterin-6-yl)methyl diphosphate + 4-aminobenzoate = 7,8-dihydropteroate + diphosphate [RHEA:19949]
Step 2 of 2: tetrahydrofolate synthase (EC 6.3.2.17); dihydrofolate synthase (EC 6.3.2.12). Genes: AL544_018225 (A0A2J9V227)
  (6S)-5,6,7,8-tetrahydrofolyl-(gamma-L-Glu)(n) + L-glutamate + ATP = (6S)-5,6,7,8-tetrahydrofolyl-(gamma-L-Glu)(n+1) + ADP + phosphate + H(+) [RHEA:10580]
  7,8-dihydropteroate + L-glutamate + ATP = 7,8-dihydrofolate + ADP + phosphate + H(+) [RHEA:23584]
  (6R)-5,10-methylenetetrahydrofolyl-(gamma-L-Glu)(n) + L-glutamate + ATP = (6R)-5,10-methylenetetrahydrofolyl-(gamma-L-Glu)(n+1) + ADP + phosphate + H(+) [RHEA:51912]
  10-formyltetrahydrofolyl-(gamma-L-Glu)(n) + L-glutamate + ATP = 10-formyltetrahydrofolyl-(gamma-L-Glu)(n+1) + ADP + phosphate + H(+) [RHEA:51904]

Sub-pathway: 5,6,7,8-tetrahydrofolate from 7,8-dihydrofolate
Step 1 of 1: dihydrofolate reductase (EC 1.5.1.3). Genes: AL544_015480 (A0A1D8SE32)
  (6S)-5,6,7,8-tetrahydrofolate + NADP(+) = 7,8-dihydrofolate + NADPH + H(+) [RHEA:15009]

Not placed at a step:
Other members. Genes: folK (AL544_015915, A0A2J9V0W2), folK (AL544_016265, A0A2J9V126)
